A KEGG organism pathway
Organism: Vagococcus teuberi (Prokaryotes > Bacteria > Bacilli > Vagococcus)
Projected from a reference pathway through KEGG orthologs, so not all of it need apply to this organism.

Reactions
  O-Phospho-4-hydroxy-L-threonine => 4-Hydroxy-L-threonine. O-Phospho-4-hydroxy-L-threonine + H2O <=> 4-Hydroxy-L-threonine + Orthophosphate (R05086, EC 4.2.3.1). Catalysed by threonine synthase: BHY08_05860.
  Pyridoxal => Pyridoxal phosphate. ATP + Pyridoxal <=> ADP + Pyridoxal phosphate (R00174, EC 2.7.1.35). Catalysed by pyridoxine kinase: BHY08_08640.
  Pyridoxine => Pyridoxine phosphate. ATP + Pyridoxine <=> ADP + Pyridoxine phosphate (R01909, EC 2.7.1.35). Catalysed by pyridoxine kinase: BHY08_08640.
  Pyridoxamine => Pyridoxamine phosphate. ATP + Pyridoxamine <=> ADP + Pyridoxamine phosphate (R02493, EC 2.7.1.35). Catalysed by pyridoxine kinase: BHY08_08640.

Name of this pathway: Vitamin B6 metabolism - Vagococcus teuberi
KEGG pathway vte00750
Class: Metabolism > Metabolism of cofactors and vitamins
